Organism: Darwinula stevensoni. Proteins placed by automatic annotation (unreviewed entries).

Member: purine-nucleoside phosphorylase (EC 2.4.2.1). Genes: DSTB1V02_LOCUS1931 (A0A7R8X6K7)
  guanosine + phosphate = alpha-D-ribose 1-phosphate + guanine [RHEA:13233]
  inosine + phosphate = alpha-D-ribose 1-phosphate + hypoxanthine [RHEA:27646]
  2'-deoxyguanosine + phosphate = 2-deoxy-alpha-D-ribose 1-phosphate + guanine [RHEA:27738]
  2'-deoxyinosine + phosphate = 2-deoxy-alpha-D-ribose 1-phosphate + hypoxanthine [RHEA:27750]
Member: purine-nucleoside phosphorylase (EC 2.4.2.1). Genes: DSTB1V02_LOCUS13680 (A0A7R9AGS0)
  guanosine + phosphate = alpha-D-ribose 1-phosphate + guanine [RHEA:13233]
  inosine + phosphate = alpha-D-ribose 1-phosphate + hypoxanthine [RHEA:27646]
  2'-deoxyinosine + phosphate = 2-deoxy-alpha-D-ribose 1-phosphate + hypoxanthine [RHEA:27750]
  2'-deoxyguanosine + phosphate = 2-deoxy-alpha-D-ribose 1-phosphate + guanine [RHEA:27738]
Member: purine-nucleoside phosphorylase (EC 2.4.2.1). Genes: DSTB1V02_LOCUS7084 (A0A7R9A7A4)
  a purine D-ribonucleoside + phosphate = a purine nucleobase + alpha-D-ribose 1-phosphate [RHEA:19805]

Pathway: purine nucleoside salvage (purine metabolism) in Darwinula stevensoni.
